Prion disease - Camelus dromedarius (Arabian camel)
KEGG pathway cdk05020
Organism: Camelus dromedarius (Arabian camel) (Eukaryotes > Animals > Mammals > Artiodactyla)
Genes are placed on KEGG's reference pathway by orthology. The organism may not use every step.
Class: Human Diseases > Neurodegenerative disease

Interactions and regulation (reference wiring, genes placed by orthology):
  Key: -> activation, -| inhibition, => induced expression, =| repressed expression, --- binding, -+- dissociation, ..> indirect effect, -/- lost interaction, ... state change.
  PRNP ... PRNP
  PRNP --- NCAM2/NCAM1; LAMC1
  PRNP -> STIP1; FYN
  PRNP -> SOD1/105096659 [SOD1] (indirect effect)
  PRNP -| BAX (indirect effect)
  STIP1 -> 3',5'-Cyclic AMP
  3',5'-Cyclic AMP -> PRKACB/PRKACA
  PRNP --- HSPA5
  Calcium cation -> PPP3CA group (PPP3CA, PPP3CB, PPP3CC, PPP3R2, PPP3R1)
  PPP3CA group -> BAD (dephosphorylation)
  PRNP -| HSPA5
  PRNP -> RYR1/RYR2/RYR3; ITPR1/ITPR2/ITPR3 (indirect effect)
  HSPA5 -| EIF2AK3
  EIF2AK3 -> EIF2S1
  EIF2S1 -> ATF4
  ATF4 => DDIT3
  PRNP -| CACNA1B group (CACNA1B, CACNA1C, CACNA1D, CACNA1F, CACNA1S)
  PRNP -| the complex of PSMA6 group (PSMA6, PSMA2, PSMA4, PSMA8, PSMA7, PSMA5, PSMA1, PSMA3, PSMB6, PSMB7, PSMB3, PSMB2, PSMB5, PSMB1, PSMB4) + PSMC2 group (PSMC2, PSMC1, PSMC4, PSMC6, PSMC3, PSMC5, PSMD2, PSMD1, PSMD3, PSMD9, PSMD12, PSMD11, PSMD6, PSMD7, PSMD13, PSMD4, PSMD14, PSMD8, ADRM1)
  APAF1 -> CASP9
  CASP9 -> CASP3
  105092650 [CYC]/105095080 [CYC]/105098528 [CYC] -> CASP9
  PRNP ... PRNP
  PRNP ... PRNP
  PRNP -> NOTCH1 (indirect effect)
  PRNP -> CAV1/CAV2/CAV3
  CAV1/CAV2/CAV3 -> FYN
  FYN -> PIK3CA group (PIK3CA, PIK3CB, PIK3CD, PIK3R1, PIK3R3, PIK3R2)
  PIK3CA group -> PRKCD
  PRKCD -> the complex of CYBB + 105104683 [CYBA] + NCF1 + NCF2 + RAC2 + NCF4
  the complex of CYBB + 105104683 [CYBA] + NCF1 + NCF2 + RAC2 + NCF4 -> MAPK1/MAPK3
  the complex of CYBB + 105104683 [CYBA] + NCF1 + NCF2 + RAC2 + NCF4 -> Hydrogen peroxide/Superoxide
  MAPK1/MAPK3 -> CREB1 group (CREB1, ATF2, ATF4, CREB3L4, CREB3L2, CREB3, CREB3L3, CREB3L1, CREB5, ATF6B)
  CREB1 group => EGR1
  EGR1 => CCL5
  PRNP -> GSK3B; CSNK2A2/CSNK2A1/CSNK2B
  CSNK2A2/CSNK2A1/CSNK2B -| KIF5C group (KIF5C, KIF5B, KIF5A, KLC4, KLC3, KLC2, KLC1) (phosphorylation)
  GSK3B -| KIF5C group (phosphorylation)

Genes:
  SDHA (105102189): succinate dehydrogenase [ubiquinone] flavoprotein subunit, mitochondrial isoform X1 [K00234; EC 1.3.5.1]
  SDHB (105107079): succinate dehydrogenase [ubiquinone] iron-sulfur subunit, mitochondrial [K00235; EC 1.3.5.1]
  SDHC (105100098): succinate dehydrogenase cytochrome b560 subunit, mitochondrial isoform X1 [K00236]
  SDHD (105094129): succinate dehydrogenase [ubiquinone] cytochrome b small subunit, mitochondrial [K00237]
  105089357: cytochrome b-c1 complex subunit Rieske, mitochondrial isoform X1 [K00411; EC 7.1.1.8]
  CYTB (5618965): cytochrome b [K00412]
  105105005: ubiquinol-cytochrome c reductase cytochrome c1 subunit [K00413]
  105087919: ubiquinol-cytochrome c reductase core subunit 1 [K00414]
  105092293: ubiquinol-cytochrome c reductase core subunit 2 [K00415]
  105092921: ubiquinol-cytochrome c reductase subunit 6 [K00416]
  105090575: ubiquinol-cytochrome c reductase subunit 7 [K00417]
  105090190: ubiquinol-cytochrome c reductase subunit 8 [K00418]
  105099458: ubiquinol-cytochrome c reductase subunit 9 [K00419]
  105106524: ubiquinol-cytochrome c reductase subunit 10 [K00420]
  PIK3CA (105085928): phosphatidylinositol 4,5-bisphosphate 3-kinase catalytic subunit alpha isoform [K00922; EC 2.7.1.153]
  PIK3CB (105086305): phosphatidylinositol 4,5-bisphosphate 3-kinase catalytic subunit beta isoform [K00922; EC 2.7.1.153]
  PIK3CD (105107003): phosphatidylinositol 4,5-bisphosphate 3-kinase catalytic subunit delta isoform [K00922; EC 2.7.1.153]
  APAF1 (105097442): apoptotic protease-activating factor 1 isoform X1 [K02084]
  ATP8 (5618960): ATP synthase F0 subunit 8 [K02125]
  ATP6 (5618964): ATP synthase F0 subunit 6 [K02126]
  CFAP77 (105085175): F-type H+-transporting ATPase subunit b [K02127]
  ATP5PB (105102044): ATP synthase F(0) complex subunit B1, mitochondrial [K02127]
  ATP5MC2 (105094601): ATP synthase F(0) complex subunit C2, mitochondrial [K02128]
  ATP5MC1 (105095776): ATP synthase F(0) complex subunit C1, mitochondrial [K02128]
  ATP5MC3 (105097572): ATP synthase F(0) complex subunit C3, mitochondrial [K02128]
  ATP5PF (105086808): ATP synthase-coupling factor 6, mitochondrial isoform X1 [K02131]
  ATP5F1A (105095183): ATP synthase subunit alpha, mitochondrial [K02132]
  ATP5F1B (105086351): ATP synthase subunit beta, mitochondrial [K02133; EC 7.1.2.2]
  ATP5F1D (105104113): ATP synthase subunit delta, mitochondrial [K02134]
  ATP5F1E (116147347): ATP synthase subunit epsilon, mitochondrial [K02135]
  ATP5F1C (105091350): ATP synthase subunit gamma, mitochondrial isoform X1 [K02136]
  ATP5PO (105089856): ATP synthase subunit O, mitochondrial [K02137]
  ATP5PD (105104626): ATP synthase subunit d, mitochondrial [K02138]
  BAD (105101547): bcl2-associated agonist of cell death isoform X1 [K02158]
  BAX (105102890): apoptosis regulator BAX [K02159]
  CASP3 (105084433): caspase-3 [K02187; EC 3.4.22.56]
  COX1 (5618956): cytochrome c oxidase subunit I [K02256; EC 7.1.1.9]
  COX2 (5618959): cytochrome c oxidase subunit II [K02261]
  COX3 (5618954): cytochrome c oxidase subunit III [K02262]
  105092495: cytochrome c oxidase subunit 4 [K02263]
  105098909: cytochrome c oxidase subunit 4 [K02263]
  105100820: cytochrome c oxidase subunit 4 [K02263]
  105087250: cytochrome c oxidase subunit 5a [K02264]
  105092680: cytochrome c oxidase subunit 5b [K02265]
  105089718: cytochrome c oxidase subunit 6a [K02266]
  105101997: cytochrome c oxidase subunit 6a [K02266]
  105088048: cytochrome c oxidase subunit 6b [K02267]
  105098744: cytochrome c oxidase subunit 6b [K02267]
  105090541: cytochrome c oxidase subunit 6c [K02268]
  105088079: cytochrome c oxidase subunit 7a [K02270]
  COX7A2L (105103545): cytochrome c oxidase subunit 7a [K02270]
  105105462: cytochrome c oxidase subunit 7a [K02270]
  105095562: cytochrome c oxidase subunit 7b [K02271]
  105096479: cytochrome c oxidase subunit 7b [K02271]
  116151966: cytochrome c oxidase subunit 7c [K02272]
  116152083: cytochrome c oxidase subunit 8 [K02273]
  NOTCH1 (105105795): neurogenic locus notch homolog protein 1 [K02599]
  PIK3R1 (105084758): phosphatidylinositol 3-kinase regulatory subunit alpha isoform X1 [K02649]
  PIK3R3 (105092913): phosphatidylinositol 3-kinase regulatory subunit gamma isoform X2 [K02649]
  PIK3R2 (105101867): phosphatidylinositol 3-kinase regulatory subunit beta isoform X1 [K02649]
  PSMA1 (105086687): proteasome subunit alpha type-1 [K02725; EC 3.4.25.1]
  PSMA2 (105092322): proteasome subunit alpha type-2 [K02726; EC 3.4.25.1]
  PSMA3 (105086238): proteasome subunit alpha type-3 [K02727; EC 3.4.25.1]
  PSMA4 (105087216): proteasome subunit alpha type-4 [K02728; EC 3.4.25.1]
  PSMA5 (105085640): proteasome subunit alpha type-5 isoform X1 [K02729; EC 3.4.25.1]
  PSMA6 (105094163): proteasome subunit alpha type-6 [K02730; EC 3.4.25.1]
  PSMA8 (105086586): proteasome subunit alpha-type 8 [K02731; EC 3.4.25.1]
  PSMA7 (105095668): proteasome subunit alpha type-7 isoform X1 [K02731; EC 3.4.25.1]
  PSMB1 (105093880): proteasome subunit beta type-1 [K02732; EC 3.4.25.1]
  PSMB2 (105086959): proteasome subunit beta type-2 [K02734; EC 3.4.25.1]
  PSMB3 (105106941): proteasome subunit beta type-3 [K02735; EC 3.4.25.1]
  PSMB4 (105103219): proteasome subunit beta type-4 [K02736; EC 3.4.25.1]
  PSMB5 (105096978): proteasome subunit beta type-5 [K02737; EC 3.4.25.1]
  PSMB6 (105101478): proteasome subunit beta type-6 isoform X1 [K02738; EC 3.4.25.1]
  PSMB7 (105092636): proteasome subunit beta type-7 isoform X1 [K02739; EC 3.4.25.1]
  PSMD2 (105085877): 26S proteasome non-ATPase regulatory subunit 2 [K03028]
  PSMD4 (105103211): 26S proteasome non-ATPase regulatory subunit 4 isoform X1 [K03029]
  PSMD14 (105093692): 26S proteasome non-ATPase regulatory subunit 14 isoform X2 [K03030]
  PSMD8 (105096924): 26S proteasome non-ATPase regulatory subunit 8 [K03031]
  PSMD1 (105093755): 26S proteasome non-ATPase regulatory subunit 1 isoform X1 [K03032]
  PSMD3 (105099032): 26S proteasome non-ATPase regulatory subunit 3 [K03033]
  PSMD12 (105092316): 26S proteasome non-ATPase regulatory subunit 12 [K03035]
  PSMD11 (105088223): 26S proteasome non-ATPase regulatory subunit 11 [K03036]
  PSMD6 (105094369): 26S proteasome non-ATPase regulatory subunit 6 [K03037]
  PSMD7 (105088390): 26S proteasome non-ATPase regulatory subunit 7 [K03038]
  PSMD13 (105105733): 26S proteasome non-ATPase regulatory subunit 13 isoform X2 [K03039]
  PSMC2 (105093016): 26S proteasome regulatory subunit 7 [K03061]
  PSMC1 (105096017): 26S proteasome regulatory subunit 4 [K03062]
  PSMC4 (105093331): 26S proteasome regulatory subunit 6B [K03063]
  PSMC6 (105091425): 26S proteasome regulatory subunit 10B isoform X1 [K03064]
  PSMC3 (105106880): 26S proteasome regulatory subunit 6A isoform X1 [K03065]
  PSMC5 (105090405): 26S proteasome regulatory subunit 8 isoform X1 [K03066]
  GSK3B (105090321): glycogen synthase kinase-3 beta isoform X1 [K03083; EC 2.7.11.26]
  CSNK2A2 (105093799): casein kinase II subunit alpha' isoform X2 [K03097; EC 2.7.11.1]
  CSNK2A1 (105100805): LOW QUALITY PROTEIN: casein kinase II subunit alpha [K03097; EC 2.7.11.1]
  CSNK2B (105087463): casein kinase II subunit beta [K03115]
  TNF (105087473): tumor necrosis factor [K03156]
  EIF2S1 (105086172): eukaryotic translation initiation factor 2 subunit 1 [K03237]
  105087446: LOW QUALITY PROTEIN: heat shock 70 kDa protein 1B [K03283]
  105087447: heat shock 70 kDa protein 1-like isoform X1 [K03283]
  HSPA8 (105094503): heat shock cognate 71 kDa protein [K03283]
  HSPA6 (105105187): heat shock 70 kDa protein 6 [K03283]
  116147648: heat shock 70 kDa protein 1B [K03283]
  ND1 (5618953): NADH dehydrogenase subunit 1 [K03878; EC 7.1.1.2]
  ND2 (5618961): NADH dehydrogenase subunit 2 [K03879; EC 7.1.1.2]
  ND3 (5618962): NADH dehydrogenase subunit 3 [K03880; EC 7.1.1.2]
  ND4 (5618958): NADH dehydrogenase subunit 4 [K03881; EC 7.1.1.2]
  ND4L (5618955): NADH dehydrogenase subunit 4L [K03882; EC 7.1.1.2]
  ND5 (5618957): NADH dehydrogenase subunit 5 [K03883; EC 7.1.1.2]
  ND6 (5618963): NADH dehydrogenase subunit 6 [K03884; EC 7.1.1.2]
  NDUFS1 (105099258): NADH-ubiquinone oxidoreductase 75 kDa subunit, mitochondrial [K03934; EC 7.1.1.2]
  NDUFS2 (105100106): NADH dehydrogenase [ubiquinone] iron-sulfur protein 2, mitochondrial [K03935; EC 7.1.1.2]
  NDUFS3 (105106884): NADH dehydrogenase [ubiquinone] iron-sulfur protein 3, mitochondrial [K03936; EC 7.1.1.2]
  NDUFS4 (105087155): NADH dehydrogenase [ubiquinone] iron-sulfur protein 4, mitochondrial isoform X1 [K03937]
  NDUFS5 (105090973): NADH dehydrogenase [ubiquinone] iron-sulfur protein 5 [K03938]
  NDUFS6 (105102170): NADH dehydrogenase [ubiquinone] iron-sulfur protein 6, mitochondrial [K03939]
  NDUFS7 (105104129): NADH dehydrogenase [ubiquinone] iron-sulfur protein 7, mitochondrial isoform X1 [K03940; EC 7.1.1.2]
  NDUFS8 (105104408): NADH dehydrogenase [ubiquinone] iron-sulfur protein 8, mitochondrial isoform X1 [K03941; EC 7.1.1.2]
  116147839: LOW QUALITY PROTEIN: NADH dehydrogenase [ubiquinone] iron-sulfur protein 8, mitochondrial-like [K03941; EC 7.1.1.2]
  116147841: LOW QUALITY PROTEIN: NADH dehydrogenase [ubiquinone] iron-sulfur protein 8, mitochondrial-like [K03941; EC 7.1.1.2]
  NDUFV1 (105104414): NADH dehydrogenase [ubiquinone] flavoprotein 1, mitochondrial [K03942; EC 7.1.1.2]
  NDUFV2 (105086491): NADH dehydrogenase [ubiquinone] flavoprotein 2, mitochondrial [K03943; EC 7.1.1.2]
  105091110: NADH dehydrogenase (ubiquinone) flavoprotein 3 [K03944]
  NDUFV3 (105105846): NADH dehydrogenase [ubiquinone] flavoprotein 3, mitochondrial isoform X1 [K03944]
  NDUFA1 (116150922): NADH dehydrogenase [ubiquinone] 1 alpha subcomplex subunit 1 [K03945]
  NDUFA2 (105098104): NADH dehydrogenase [ubiquinone] 1 alpha subcomplex subunit 2 [K03946]
  NDUFA3 (105105514): NADH dehydrogenase [ubiquinone] 1 alpha subcomplex subunit 3 [K03947]
  COXFA4 (105088698): cytochrome c oxidase subunit NDUFA4 [K03948]
  COXFA4L2 (105098308): NADH dehydrogenase [ubiquinone] 1 alpha subcomplex subunit 4-like 2 [K03948]
  NDUFA5 (105085342): NADH dehydrogenase [ubiquinone] 1 alpha subcomplex subunit 5 [K03949]
  NDUFA6 (105091880): NADH dehydrogenase [ubiquinone] 1 alpha subcomplex subunit 6 [K03950]
  NDUFA7 (105087580): NADH dehydrogenase [ubiquinone] 1 alpha subcomplex subunit 7 [K03951]
  NDUFA8 (105104365): NADH dehydrogenase [ubiquinone] 1 alpha subcomplex subunit 8 isoform X2 [K03952]
  NDUFA9 (105091332): NADH dehydrogenase [ubiquinone] 1 alpha subcomplex subunit 9, mitochondrial [K03953]
  NDUFA10 (105105383): NADH dehydrogenase [ubiquinone] 1 alpha subcomplex subunit 10, mitochondrial [K03954]
  NDUFAB1 (105094828): acyl carrier protein, mitochondrial [K03955]
  NDUFA11 (105091762): NADH dehydrogenase [ubiquinone] 1 alpha subcomplex subunit 11 [K03956]
  NDUFB1 (105096144): NADH dehydrogenase [ubiquinone] 1 beta subcomplex subunit 1 [K03957]
  105096996: NADH dehydrogenase (ubiquinone) 1 beta subcomplex subunit 1 [K03957]
  NDUFB2 (105091662): NADH dehydrogenase [ubiquinone] 1 beta subcomplex subunit 2, mitochondrial [K03958]
  NDUFB3 (105099177): NADH dehydrogenase [ubiquinone] 1 beta subcomplex subunit 3 [K03959]
  NDUFB4 (105090315): NADH dehydrogenase [ubiquinone] 1 beta subcomplex subunit 4 [K03960]
  NDUFB5 (105085920): NADH dehydrogenase [ubiquinone] 1 beta subcomplex subunit 5, mitochondrial [K03961]
  NDUFB6 (105085566): NADH dehydrogenase [ubiquinone] 1 beta subcomplex subunit 6 [K03962]
  NDUFB7 (105105974): NADH dehydrogenase [ubiquinone] 1 beta subcomplex subunit 7 [K03963]
  NDUFB8 (105084324): NADH dehydrogenase [ubiquinone] 1 beta subcomplex subunit 8, mitochondrial [K03964]
  NDUFB9 (105096438): NADH dehydrogenase [ubiquinone] 1 beta subcomplex subunit 9 [K03965]
  NDUFB10 (105099726): NADH dehydrogenase [ubiquinone] 1 beta subcomplex subunit 10 [K03966]
  NDUFC1 (105087084): NADH dehydrogenase [ubiquinone] 1 subunit C1, mitochondrial [K03967]
  NDUFC2 (105097534): NADH dehydrogenase [ubiquinone] 1 subunit C2 [K03968]
  C1QA (105088872): complement C1q subcomponent subunit A [K03986]
  C1QB (105088875): complement C1q subcomponent subunit B [K03987]
  C1QC (105088874): complement C1q subcomponent subunit C [K03988]
  C5 (105104667): complement C5 [K03994]
  C6 (105106962): complement component C6 [K03995]
  C7 (105106955): complement component C7 [K03996]
  C8A (105092815): complement component C8 alpha chain [K03997]
  C8B (105092814): complement component C8 beta chain [K03998]
  C8G (105106195): complement component 8 subunit gamma [K03999]
  C9 (105106878): complement component C9 [K04000]
  PRKACB (105095035): cAMP-dependent protein kinase catalytic subunit beta isoform X1 [K04345; EC 2.7.11.11]
  PRKACA (105100776): cAMP-dependent protein kinase catalytic subunit alpha [K04345; EC 2.7.11.11]
  PPP3CA (105089593): serine/threonine-protein phosphatase 2B catalytic subunit alpha isoform isoform X1 [K04348; EC 3.1.3.16]
  PPP3CB (105092463): serine/threonine-protein phosphatase 2B catalytic subunit beta isoform isoform X1 [K04348; EC 3.1.3.16]
  PPP3CC (105102643): serine/threonine-protein phosphatase 2B catalytic subunit gamma isoform isoform X1 [K04348; EC 3.1.3.16]
  MAPK1 (105095214): mitogen-activated protein kinase 1 [K04371; EC 2.7.11.24]
  MAPK3 (105102769): mitogen-activated protein kinase 3 [K04371; EC 2.7.11.24]
  ATF4 (105091928): cyclic AMP-dependent transcription factor ATF-4 [K04374]
  IL1A (105093151): interleukin-1 alpha [K04383]
  CASP9 (105107056): LOW QUALITY PROTEIN: caspase-9 [K04399; EC 3.4.22.62]
  MAPK10 (105091591): mitogen-activated protein kinase 10 isoform X4 [K04440; EC 2.7.11.24]
  MAPK8 (105094659): mitogen-activated protein kinase 8 isoform X1 [K04440; EC 2.7.11.24]
  MAPK9 (105100625): mitogen-activated protein kinase 9 isoform X1 [K04440; EC 2.7.11.24]
  MAPK11 (105090355): mitogen-activated protein kinase 11 [K04441; EC 2.7.11.24]
  MAPK12 (105090356): mitogen-activated protein kinase 12 isoform X1 [K04441; EC 2.7.11.24]
  MAPK13 (105101337): mitogen-activated protein kinase 13 isoform X2 [K04441; EC 2.7.11.24]
  MAPK14 (105101338): mitogen-activated protein kinase 14 isoform X1 [K04441; EC 2.7.11.24]
  ATF2 (105097571): cyclic AMP-dependent transcription factor ATF-2 [K04450]
  DDIT3 (105100346): DNA damage-inducible transcript 3 protein [K04452]
  IL1B (105093155): interleukin-1 beta [K04519]
  SOD1 (105086775): superoxide dismutase [Cu-Zn] [K04565; EC 1.15.1.1]
  105096659: LOW QUALITY PROTEIN: superoxide dismutase [Cu-Zn]-like [K04565; EC 1.15.1.1]
  CACNA1B (105102103): LOW QUALITY PROTEIN: voltage-dependent N-type calcium channel subunit alpha-1B [K04849]
  CACNA1C (105100748): voltage-dependent L-type calcium channel subunit alpha-1C isoform X1 [K04850]
  CACNA1D (105093176): voltage-dependent L-type calcium channel subunit alpha-1D isoform X1 [K04851]
  CACNA1F (105103284): voltage-dependent L-type calcium channel subunit alpha-1F isoform X1 [K04853]
  CACNA1S (105090835): voltage-dependent L-type calcium channel subunit alpha-1S isoform X1 [K04857]
  ITPR1 (105093156): inositol 1,4,5-trisphosphate receptor type 1 isoform X2 [K04958]
  ITPR2 (105102013): inositol 1,4,5-trisphosphate receptor type 2 [K04959]
  ITPR3 (105101373): inositol 1,4,5-trisphosphate receptor type 3 isoform X1 [K04960]
  RYR1 (105096948): ryanodine receptor 1 isoform X1 [K04961]
  RYR2 (105088820): ryanodine receptor 2 [K04962]
  RYR3 (105090026): ryanodine receptor 3 isoform X1 [K04963]
  GRIN1 (105106183): glutamate receptor ionotropic, NMDA 1 isoform X1 [K05208]
  GRIN2A (105089056): glutamate receptor ionotropic, NMDA 2A [K05209]
  GRIN2B (105096536): glutamate receptor ionotropic, NMDA 2B [K05210]
  GRIN2C (105104658): LOW QUALITY PROTEIN: glutamate receptor ionotropic, NMDA 2C [K05211]
  GRIN2D (105098957): LOW QUALITY PROTEIN: glutamate receptor ionotropic, NMDA 2D [K05212]
  GRIN3A (105086908): glutamate receptor ionotropic, NMDA 3A [K05213]
  GRIN3B (105104134): LOW QUALITY PROTEIN: glutamate receptor ionotropic, NMDA 3B [K05214]
  IL6 (105095065): interleukin-6 [K05405]
  PRNP (105101461): major prion protein [K05634]
  LAMC1 (105096228): laminin subunit gamma-1 [K05635]
  FYN (105099211): tyrosine-protein kinase Fyn isoform X3 [K05703; EC 2.7.10.2]
  VDAC1 (105090242): voltage-dependent anion-selective channel protein 1 [K05862]
  SLC25A4 (105084439): ADP/ATP translocase 1 [K05863]
  SLC25A31 (105087057): ADP/ATP translocase 4 [K05863]
  SLC25A5 (105093951): LOW QUALITY PROTEIN: ADP/ATP translocase 2 [K05863]
  SLC25A6 (105103090): ADP/ATP translocase 3 [K05863]
  CREB1 (105093562): cyclic AMP-responsive element-binding protein 1 isoform X2 [K05870]
  PRKCD (105093214): protein kinase C delta type [K06068; EC 2.7.11.13]
  PPP3R2 (116152568): calcineurin subunit B type 2 [K06268]
  PPP3R1 (116157512): calcineurin subunit B type 1 [K06268]
  CAV1 (105085320): caveolin-1 isoform X3 [K06278]
  NCAM2 (105086814): neural cell adhesion molecule 2 isoform X1 [K06491]
  NCAM1 (105091717): neural cell adhesion molecule 1 isoform X12 [K06491]
  ADRM1 (105095674): proteasomal ubiquitin receptor ADRM1 isoform X1 [K06691]
  PSMD9 (105102519): 26S proteasome non-ATPase regulatory subunit 9 isoform X2 [K06693]
  105089297: tubulin alpha-1A chain-like [K07374]
  TUBAL3 (105091377): tubulin alpha chain-like 3 [K07374]
  105095224: tubulin alpha-3 chain [K07374]
  105095227: tubulin alpha-3 chain-like isoform X1 [K07374]
  105095310: tubulin alpha-1A chain-like [K07374]
  TUBA4A (105096109): tubulin alpha-4A chain [K07374]
  105096135: tubulin alpha-1D chain isoform X1 [K07374]
  TUBA8 (105100732): tubulin alpha-8 chain isoform X1 [K07374]
  TUBA1C (105103777): LOW QUALITY PROTEIN: tubulin alpha-1C chain [K07374]
  105103779: LOW QUALITY PROTEIN: tubulin alpha-1B chain [K07374]
  116147140: tubulin alpha-1C chain-like [K07374]
  116150045: tubulin alpha-3 chain [K07374]
  116150047: tubulin alpha-3 chain-like [K07374]
  TUBB6 (105086496): LOW QUALITY PROTEIN: tubulin beta-6 chain [K07375]
  TUBB (105087494): tubulin beta chain isoform X2 [K07375]
  105087583: LOW QUALITY PROTEIN: tubulin beta-2A chain [K07375]
  TUBB1 (105095658): tubulin beta-1 chain [K07375]
  105098536: tubulin beta-2B chain [K07375]
  TUBB3 (105104356): tubulin beta-3 chain [K07375]
  TUBB4A (105104555): tubulin beta-4A chain [K07375]
  TUBB4B (105105106): LOW QUALITY PROTEIN: tubulin beta-4B chain [K07375]
  105105754: tubulin beta-2A chain [K07375]
  116151371: tubulin beta chain-like [K07375]
  116151533: tubulin beta chain-like [K07375]
  RAC2 (105101582): ras-related C3 botulinum toxin substrate 2 isoform X1 [K07860]
  105104683: cytochrome b-245 light chain isoform X3 [K08009]
  NCF2 (105096223): neutrophil cytosol factor 2 [K08010]
  NCF1 (105089687): neutrophil cytosol factor 1 [K08011]
  NCF4 (105105204): neutrophil cytosol factor 4 [K08012]
  105092650: cytochrome c [K08738]
  105095080: cytochrome c [K08738]
  105098528: cytochrome c [K08738]
  EIF2AK3 (105104181): eukaryotic translation initiation factor 2-alpha kinase 3 isoform X1 [K08860; EC 2.7.11.1]
  CREB5 (105095833): cyclic AMP-responsive element-binding protein 5 isoform X1 [K09047]
  CREB3L4 (105089327): cyclic AMP-responsive element-binding protein 3-like protein 4 isoform X1 [K09048]
  CREB3L2 (105091622): cyclic AMP-responsive element-binding protein 3-like protein 2 [K09048]
  CREB3 (105102288): cyclic AMP-responsive element-binding protein 3 [K09048]
  CREB3L3 (105105303): cyclic AMP-responsive element-binding protein 3-like protein 3 isoform X1 [K09048]
  CREB3L1 (105106926): cyclic AMP-responsive element-binding protein 3-like protein 1 [K09048]
  ATF6B (105090854): cyclic AMP-dependent transcription factor ATF-6 beta [K09049]
  EGR1 (105090705): early growth response protein 1 [K09203]
  HSPA5 (105092624): endoplasmic reticulum chaperone BiP [K09490; EC 5.6.1.10]
  STIP1 (105101536): stress-induced-phosphoprotein 1 [K09553]
  PPIF (105092427): peptidyl-prolyl cis-trans isomerase F, mitochondrial [K09565; EC 5.2.1.8]
  KIF5C (105084640): LOW QUALITY PROTEIN: kinesin heavy chain [K10396; EC 5.6.1.3]
  KIF5B (105086860): kinesin-1 heavy chain isoform X1 [K10396; EC 5.6.1.3]
  KIF5A (105100340): kinesin heavy chain isoform X3 [K10396; EC 5.6.1.3]
  KLC4 (105088615): kinesin light chain 4 isoform X1 [K10407]
  KLC3 (105095455): kinesin light chain 3 isoform X1 [K10407]
  KLC2 (105102569): kinesin light chain 2 isoform X1 [K10407]
  KLC1 (105105985): kinesin light chain 1 isoform X1 [K10407]
  NDUFB11 (105101950): NADH dehydrogenase [ubiquinone] 1 beta subcomplex subunit 11, mitochondrial [K11351]
  NDUFA12 (105097420): NADH dehydrogenase [ubiquinone] 1 alpha subcomplex subunit 12 [K11352]
  NDUFA13 (105103723): NADH dehydrogenase [ubiquinone] 1 alpha subcomplex subunit 13 [K11353]
  CCL5 (105097869): C-C motif chemokine 5 [K12499]
  CAV2 (105085318): caveolin-2 isoform X1 [K12958]
  CAV3 (105093147): caveolin-3 [K12959]
  VDAC2 (105092440): voltage-dependent anion-selective channel protein 2 [K15040]
  VDAC3 (105086434): voltage-dependent anion-selective channel protein 3 isoform X1 [K15041]
  MCU (105092475): calcium uniporter protein, mitochondrial isoform X1 [K20858]
  CYBB (105101594): cytochrome b-245 heavy chain [K21421; EC 1.-.-.-]
